A KEGG organism pathway
Organism: Streptomyces rapamycinicus (Prokaryotes > Bacteria > Actinomycetota > Streptomyces)
Genes are placed on KEGG's reference pathway by orthology. The organism may not use every step.

[Reactions]
  L-Methionine => S-Adenosyl-L-methionine. Orthophosphate + Diphosphate + S-Adenosyl-L-methionine <=> ATP + L-Methionine + H2O (R00177, EC 2.5.1.6). Catalysed by S-adenosylmethionine synthetase: M271_10165.
  cis-beta-D-Glucosyl-2-hydroxycinnamate => cis-2-Hydroxycinnamate. cis-beta-D-Glucosyl-2-hydroxycinnamate + H2O <=> cis-2-Hydroxycinnamate + D-Glucose (R04998, EC 3.2.1.21). Catalysed by beta-glucosidase: M271_06030, M271_08975, M271_15525, M271_33345, M271_46530; beta-glucosidase: M271_06110, M271_30940.

This pathway is Biosynthesis of various plant secondary metabolites - Streptomyces rapamycinicus.
KEGG pathway src00999
Class: Metabolism > Biosynthesis of other secondary metabolites
